Organism: Oryza alta
Source: MapMan bin assignment (PLAZA 5.0)

Genes assigned to this bin (2):
- GWHGAZTO032538
- GWHGAZTO081587

MapMan bin: Amino acid metabolism > degradation > branched-chain amino acid > isovaleryl-CoA-dehydrogenase (IVDH)
Identifier: 4.2.7.3
Parent bin: Amino acid metabolism > degradation > branched-chain amino acid
